BMP1: predicted functional interactions
Reactome functional interaction network. Organism: Homo sapiens.

- BMP1 has a predicted functional interaction (classifier score) with C1S (0.91), CHRD (0.93), TLL1 (0.93), TLL2 (0.93).